Organism: Olea europaea
Source: MapMan bin assignment (PLAZA 5.0)

Genes assigned to this bin (2):
- Oeu041490.2
- Oeu005023.1

MapMan bin: Protein biosynthesis > ribosome biogenesis > large ribosomal subunit (LSU) > LSU processome > pre-60S ribosomal subunit nuclear export > export factor (Bud20)
Identifier: 17.1.2.2.2.3
Parent bin: Protein biosynthesis > ribosome biogenesis > large ribosomal subunit (LSU) > LSU processome > pre-60S ribosomal subunit nuclear export
